Organism: Solanum tuberosum
Source: MapMan bin assignment (Mercator4 v7, UniTato)

Zinc-dependent lactoyl-glutathione lyase *(GLX-I3) (1):
Soltu.DM.11G022410

2 (1):
Soltu.DM.06G012040

MapMan bin: Cellular respiration > glycolysis > methylglyoxal/glyoxal degradation > eukaryote-shared glyoxalase system
Identifier: 2.1.2.1
Parent bin: Cellular respiration > glycolysis > methylglyoxal/glyoxal degradation
Child terms with annotated genes: Cellular respiration > glycolysis > methylglyoxal/glyoxal degradation > eukaryote-shared glyoxalase system > zinc-dependent lactoyl-glutathione lyase *(GLX-I3) (1); 2 > 1 > 2 > 1 > 2 (1)
